L-threonine biosynthesis in Nonomuraea polychroma

Class: Amino-acid biosynthesis. Proteins placed by automatic annotation (unreviewed entries).

Sub-pathway: L-threonine from L-aspartate
Step 1 of 5: aspartate kinase (EC 2.7.2.4). Genes: EDD27_8755 (A0A438MJA2)
  L-aspartate + ATP = 4-phospho-L-aspartate + ADP [RHEA:23776]
Step 2 of 5: aspartate-semialdehyde dehydrogenase (EC 1.2.1.11). Genes: asd (EDD27_8754, A0A438MK45)
  L-aspartate 4-semialdehyde + phosphate + NADP(+) = 4-phospho-L-aspartate + NADPH + H(+) [RHEA:24284]
Step 3 of 5: homoserine dehydrogenase (EC 1.1.1.3). Genes: EDD27_10783 (A0A438MR02)
  L-homoserine + NAD(+) = L-aspartate 4-semialdehyde + NADH + H(+) [RHEA:15757]
  L-homoserine + NADP(+) = L-aspartate 4-semialdehyde + NADPH + H(+) [RHEA:15761]
Step 4 of 5: homoserine kinase (EC 2.7.1.39). Genes: thrB (EDD27_10792, A0A438MPS9)
  L-homoserine + ATP = O-phospho-L-homoserine + ADP + H(+) [RHEA:13985]
Step 5 of 5: threonine synthase (EC 4.2.3.1). Genes: EDD27_3264 (A0A438M597), EDD27_10791 (A0A438MQP9)
  O-phospho-L-homoserine + H2O = L-threonine + phosphate [RHEA:10840]
